3,8-divinyl-chlorophyllide a biosynthesis I (aerobic, light-dependent)

Organism: Prunus persica
Source: PpersicaCyc enzyme list, placed on PMN pathways by enzyme name (computationally predicted pathway/genome database)

Reaction steps:
1. uroporphyrinogen-III + 4 H+ => coproporphyrinogen III + 4 CO2 (EC 4.1.1.37; UROGENDECARBOX-RXN)
   enzyme: uroporphyrinogen decarboxylase, encoded by Prupe.2G261500, Prupe.4G165200
2. coproporphyrinogen III + dioxygen + 2 H+ => protoporphyrinogen IX + 2 CO2 + 2 H2O (EC 1.3.3.3; RXN0-1461)
   enzyme: coproporphyrinogen III oxidase, encoded by Prupe.3G183400
3. protoporphyrinogen IX + 3 dioxygen => protoporphyrin IX + 3 hydrogen peroxide (EC 1.3.3.4; PROTOPORGENOXI-RXN)
   enzyme: protoporphyrinogen oxidase, encoded by Prupe.3G303000, Prupe.3G001700
4. ATP + protoporphyrin IX + Mg2+ + H2O => 3 H+ + Mg-protoporphyrin + phosphate + ADP (EC 6.6.1.1; RXN1F-20)
   enzyme: magnesium chelatase, encoded by Prupe.4G257100, Prupe.7G024600, Prupe.7G061100, Prupe.4G057500
5. S-adenosyl-L-methionine + Mg-protoporphyrin => S-adenosyl-L-homocysteine + magnesium-protoporphyrin IX 13-monomethyl ester (EC 2.1.1.11; RXN-MG-PROTOPORPHYRIN-METHYLESTER-SYN)
   enzyme: S-adenosyl-L-methionine:Mg-protoporphyrin IX methyltransferase, encoded by Prupe.5G142500
6. magnesium-protoporphyrin IX 13-monomethyl ester + dioxygen + NADPH + H+ => 131-hydroxy-magnesium-protoporphyrin IX 13-monomethyl ester + NADP+ + H2O (EC 1.14.13.81; RXN-5282)
   enzyme: magnesium-protoporphyrin-IX 13-monomethyl ester,NADPH:oxygen monooxygenase, encoded by Prupe.6G037800, Prupe.7G022500
7. 131-hydroxy-magnesium-protoporphyrin IX 13-monomethyl ester + NADPH + H+ + dioxygen => 131-oxo-magnesium-protoporphyrin IX 13-monomethyl ester + NADP+ + 2 H2O (EC 1.14.13.81; RXN-5283)
   enzyme: 131-hydroxy-magnesium-protoporphyrin IX 13-monomethyl ester 13-dehydrogenase, encoded by Prupe.6G037800, Prupe.7G022500
8. 131-oxo-magnesium-protoporphyrin IX 13-monomethyl ester + dioxygen + NADPH => 3,8-divinyl protochlorophyllide a + NADP+ + 2 H2O (EC 1.14.13.81; RXN-5284)
   enzyme: 131-oxo-magnesium-protoporphyrin IX 13-monomethyl ester dehydrogenase, encoded by Prupe.6G037800, Prupe.7G022500
9. 3,8-divinyl protochlorophyllide a + NADPH + H+ + hν => NADP+ + 3,8-divinyl chlorophyllide a (EC 1.3.1.33; RXN-5285)
   enzyme: 3,8-divinyl-protochlorophyllide oxidoreductase, encoded by Prupe.4G185700

Genes (13): Prupe.2G261500, Prupe.4G165200, Prupe.3G183400, Prupe.3G303000, Prupe.3G001700, Prupe.4G257100, Prupe.7G024600, Prupe.7G061100, Prupe.4G057500, Prupe.5G142500, Prupe.6G037800, Prupe.7G022500, Prupe.4G185700

Identifier: CHLOROPHYLL-SYN
Synonyms: light-dependent aerobic 3,8-divinyl-chlorophyllide a biosynthesis I; light-dependent aerobic chlorophyllide a biosynthesis I
Pathway class: Chlorophyllide a Biosynthesis
Linked pathways: chlorophyllide a -> chlorophyll a biosynthesis I; uroporphyrinogen-III -> tetrapyrrole biosynthesis I (from glutamate)
Evidence in the reference record: computational, experimental
References: PMID 1392602, 7889936, 20127142, 8616232

Summary (from the reference record of this pathway):
General Information: Chlorophyll is a green photosynthetic pigment found in photosynthetic plants, algae, and bacteria. Its name is derived from ancient Greek: chloros = green and phyllon = leaf. Chlorophyll absorbs mostly in the blue and, to a lesser extent, red portions of the electromagnetic spectrum, hence its intense green color. There are several variants of chlorophyll (for example, see chlorophyll cycle for the biosynthesis of chlorophyll b and bacteriochlorophyll a biosynthesis for the biosynthesis of bacteriochlorophyll a). T This pathway describes the formation of chlorophyllide a, an important intermediate in the biosynthesis of all chlorophylls. About This Pathway The biosynthetic pathway of chlorophylls begins with the condensation of eight molecules of 5-aminolevulinate (ALA, originating from L-glutamate) to uroporphyrinogen-III, the first cyclic tetrapyrrole (see tetrapyrrole biosynthesis I (from glutamate)). This compound is then sequentially converted to protoporphyrin IX, which is the branch-point intermediate to hemes and chlorophylls. The incorporation of Mg2+ into protoporphyrin IX occurs at the next step, resulting in the formation of Mg-protoporphyrin (MgP). A methyl transferase subsequently converts MgP into magnesium-protoporphyrin IX 13-monomethyl ester (MgPMME), which is the substrate for a cyclase reaction, involving molecular oxygen. The cyclase forms 3,8-divinyl protochlorophyllide a, an intermediate that contains a fifth ring (ring E), characteristic of all chlorophylls. Finally, a combined action by 3,8-divinyl protochlorophyllide a 8-vinyl-reductase (NADPH) and protochlorophyllide oxidoreductase results in the light-dependent formation of chlorophyllide a. This biosynthetic pathway, which occurs in all aerobic photosynthetic organisms, has been described through genetic analysis of bacterial mutants and in vitro reconstitution of individual reactions [PMID 9442890, 12242396, 14617630].
